Organism: Clostridium taeniosporum. Proteins placed by automatic annotation (unreviewed entries).

Member: dTDP-4-dehydrorhamnose 3,5-epimerase (EC 5.1.3.13). Genes: rfbC (BGI42_13980, A0A1D7XN49)
  dTDP-4-dehydro-6-deoxy-alpha-D-glucose = dTDP-4-dehydro-beta-L-rhamnose [RHEA:16969]
Other members. Genes: rfbD (BGI42_13780, A0A1D7XN82)

Pathway: dTDP-L-rhamnose biosynthesis (carbohydrate biosynthesis) in Clostridium taeniosporum.
